Pathway: Efferocytosis - Bombus terrestris (buff-tailed bumblebee)
KEGG pathway bter04148
Organism: Bombus terrestris (buff-tailed bumblebee) (Eukaryotes > Animals > Insects > Hymenoptera)
Projected from a reference pathway through KEGG orthologs, so not all of it need apply to this organism.
Class: Cellular Processes > Transport and catabolism

[Interactions and regulation (reference wiring, genes placed by orthology)]
- 100643859 [ANO4] changes state to Phosphatidylserine.
- 100650721 [XKR4_6_7] changes state to Phosphatidylserine.
- ATP8A/100648402 [ATP11] binds CDC50.
- ATP8A/100648402 [ATP11] changes state to Phosphatidylserine.
- Prostaglandin E2 activates 100651981 [PTGER4].
- 100651981 [PTGER4] indirectly activates CrebB.
- drpr binds 100648297 [GULP1].
- 100648297 [GULP1] activates Mtl/Rac1/100644515 [RAC1].
- Mtl/Rac1/100644515 [RAC1] activates ldd.
- hop phosphorylates rl.
- Dsor1 phosphorylates rl.
- rl indirectly induces expression of SERCA.
- SERCA indirectly inhibits CaMKII.
- CaMKII phosphorylates 100648398 [P38].
- 100648398 [P38] phosphorylates MAPk-Ak2.
- Crk activates mbc by binding.
- mbc activates Mtl/Rac1/100644515 [RAC1].
- Ced-12 binds mbc.
- Rab5 binds Vps8 group (Vps8, Vps11, Vps16A, dor, car).
- Mkp3 inhibits rl.
- NAD+ activates Sirt1.
- Sirt1 activates exd.
- Vps11 group (Vps11, Vps16A, dor, car, Vps39, lt) binds Rab7.

[Genes]
- 100646875: caspase-like [K04397; EC 3.4.22.60]
- 100645000: LOW QUALITY PROTEIN: caspase-1 [K04397; EC 3.4.22.60]
- Sk2 (100643842): sphingosine kinase 2 isoform X1 [K04718; EC 2.7.1.91]
- iPLA2-VIA (105666437): 85/88 kDa calcium-independent phospholipase A2 [K16343; EC 3.1.1.4]
- ldd (100650392): ATP-binding cassette sub-family A member 13 [K05641]
- Tace (100645870): ADAM 17-like protease [K06059; EC 3.4.24.86]
- 100651761: disintegrin and metalloproteinase domain-containing protein 10 [K06704; EC 3.4.24.81]
- kuz (100650342): disintegrin and metalloproteinase domain-containing protein 10 isoform X2 [K06704; EC 3.4.24.81]
- 100649309: disintegrin and metalloproteinase domain-containing protein 10 isoform X1 [K06704; EC 3.4.24.81]
- sima (100650880): LOW QUALITY PROTEIN: protein similar [K08268]
- tgo (100647973): aryl hydrocarbon receptor nuclear translocator homolog isoform X5 [K09097]
- hop (100642307): tyrosine-protein kinase hopscotch isoform X1 [K04447; EC 2.7.10.2]
- rl (100651240): mitogen-activated protein kinase 1 [K04371; EC 2.7.11.24]
- Dsor1 (100649968): dual specificity mitogen-activated protein kinase kinase dSOR1 [K04368; EC 2.7.12.2]
- 100651981: prostaglandin E2 receptor EP3 subtype isoform X1 [K04261]
- CrebB (100651248): cyclic AMP-responsive element-binding protein 1 isoform X1 [K05870]
- SERCA (100642652): calcium-transporting ATPase sarcoplasmic/endoplasmic reticulum type isoform X1 [K05853; EC 7.2.2.10]
- CaMKII (100648089): calcium/calmodulin-dependent protein kinase type II alpha chain isoform X16 [K04515; EC 2.7.11.17]
- 100648398: LOW QUALITY PROTEIN: mitogen-activated protein kinase 14B [K04441; EC 2.7.11.24]
- MAPk-Ak2 (105667115): MAP kinase-activated protein kinase 2 isoform X1 [K04443; EC 2.7.11.1]
- Mkp3 (100646969): dual specificity protein phosphatase Mpk3 [K04459; EC 3.1.3.16, 3.1.3.48]
- 100643859: anoctamin-4 isoform X1 [K19499]
- 100650721: XK-related protein 6 [K26811]
- ATP8A (100651947): probable phospholipid-transporting ATPase IA isoform X3 [K14802; EC 7.6.2.1]
- 100648402: LOW QUALITY PROTEIN: probable phospholipid-transporting ATPase IF [K26934; EC 7.6.2.1]
- CDC50 (100646416): cell cycle control protein 50A isoform X1 [K26935]
- Fak (100651181): focal adhesion kinase 1 isoform X3 [K05725; EC 2.7.10.2]
- Crk (100651298): adapter molecule Crk [K04438]
- Ced-12 (100650506): engulfment and cell motility protein 1 [K12366]
- mbc (100647000): LOW QUALITY PROTEIN: dedicator of cytokinesis protein 1 [K13708]
- 100644515: ras-like GTP-binding protein RhoL [K04392]
- Mtl (100645590): ras-related C3 botulinum toxin substrate 1 [K04392]
- Rac1 (100650134): ras-related protein Rac1 [K04392]
- Calr (100643307): calreticulin [K08057]
- drpr (100649004): protein draper [K24068]
- 100648297: PTB domain-containing engulfment adapter protein 1 [K23285]
- Rab5 (100646746): ras-related protein Rab-5C [K07888, K07889]
- Vps8 (100648899): vacuolar protein sorting-associated protein 8 homolog [K20178]
- Vps11 (100643096): vacuolar protein sorting-associated protein 11 homolog [K20179]
- Vps16A (100650147): vacuolar protein sorting-associated protein 16 homolog [K20180]
- dor (100644103): vacuolar protein sorting-associated protein 18 homolog isoform X1 [K20181]
- car (100647399): LOW QUALITY PROTEIN: vacuolar protein sorting-associated protein 33A [K20182]
- Rab14 (100649424): ras-related protein Rab-14 [K07881]
- Vps39 (100651841): vam6/Vps39-like protein [K20183]
- lt (100645689): vacuolar protein sorting-associated protein 41 homolog isoform X1 [K20184]
- Rab7 (100651085): ras-related protein Rab-7a [K07897; EC 3.6.5.2]
- arg (100647507): arginase, hepatic [K01476; EC 3.5.3.1]
- 100648924: ornithine decarboxylase 2-like isoform X1 [K01581; EC 4.1.1.17]
- 100649606: ornithine decarboxylase isoform X1 [K01581; EC 4.1.1.17]
- 100650508: ornithine decarboxylase 2-like [K01581; EC 4.1.1.17]
- whd (100647521): carnitine O-palmitoyltransferase 1, liver isoform isoform X1 [K08765; EC 2.3.1.21]
- RFeSP (100644605): cytochrome b-c1 complex subunit Rieske, mitochondrial isoform X2 [K00411; EC 7.1.1.8]
- 100647717: cytochrome b-c1 complex subunit Rieske, mitochondrial [K00411; EC 7.1.1.8]
- Sirt1 (100650920): NAD-dependent protein deacetylase sirtuin-1 [K11411; EC 2.3.1.286]
- exd (100647014): homeobox protein extradenticle isoform X1 [K09355]
- 100652213: lipase 3 isoform X1 [K01052; EC 3.1.1.13]
- 100652319: lipase 3 [K01052; EC 3.1.1.13]
- 100647241: lipase 3 [K01052; EC 3.1.1.13]
- 100644508: group XV phospholipase A2 [K06129; EC 3.1.1.5]
- 100642581: solute carrier family 2, facilitated glucose transporter member 1 isoform X2 [K07299]
- Glut1 (100643162): glucose transporter type 1 isoform X1 [K07299]
- 100644829: tyrosine-protein phosphatase corkscrew [K07293; EC 3.1.3.48]
